N-acetylmuramate degradation in Streptomyces qinglanensis

Class: Amino-sugar metabolism. Proteins placed by automatic annotation (unreviewed entries).

Member: N-acetylmuramic acid 6-phosphate etherase (EC 4.2.1.126). Genes: murQ (SAMN05421870_1146, A0A1H9VY15)
  N-acetyl-D-muramate 6-phosphate + H2O = N-acetyl-D-glucosamine 6-phosphate + (R)-lactate [RHEA:26410]
